A KEGG organism pathway
Organism: Carassius auratus (goldfish) (Eukaryotes > Animals > Fishes > Cypriniformes)
Genes are placed on KEGG's reference pathway by orthology. The organism may not use every step.

## Reactions
Phenylpyruvate <=> L-Phenylalanine. L-Phenylalanine + 2-Oxoglutarate <=> Phenylpyruvate + L-Glutamate (R00694, EC 2.6.1.1, 2.6.1.5). Catalysed by tyrosine aminotransferase: 113118233; aspartate aminotransferase, cytoplasmic: 113056857, got1l1 (113070722), 113092376, 113112408, 113112455; aspartate aminotransferase, mitochondrial: 113051378, 113070221, got2b (113106310), 113118403.
3-(4-Hydroxyphenyl)pyruvate <=> L-Tyrosine. L-Tyrosine + 2-Oxoglutarate <=> 3-(4-Hydroxyphenyl)pyruvate + L-Glutamate (R00734, EC 2.6.1.1, 2.6.1.5). Catalysed by tyrosine aminotransferase: 113118233; aspartate aminotransferase, cytoplasmic: 113056857, got1l1, 113092376, 113112408, 113112455; aspartate aminotransferase, mitochondrial: 113051378, 113070221, got2b, 113118403.
L-Phenylalanine => Phenylpyruvate. L-Phenylalanine + H2O + Oxygen <=> Phenylpyruvate + Ammonia + Hydrogen peroxide (R00689, EC 1.4.3.2). Catalysed by L-amino-acid oxidase: 113058421, il4i1 (113115537).
L-Phenylalanine => L-Tyrosine. Tetrahydrobiopterin + L-Phenylalanine + Oxygen <=> Dihydrobiopterin + L-Tyrosine + H2O (R01795, EC 1.14.16.1). Catalysed by phenylalanine-4-hydroxylase: 113047747, pah (113062815), 113071460, 113075327.
L-Tyrosine => 3-(4-Hydroxyphenyl)pyruvate. L-Tyrosine + H2O + Oxygen <=> 3-(4-Hydroxyphenyl)pyruvate + Ammonia + Hydrogen peroxide (R00729, EC 1.4.3.2). Catalysed by L-amino-acid oxidase: 113058421, il4i1.

This pathway is Phenylalanine, tyrosine and tryptophan biosynthesis - Carassius auratus (goldfish).
KEGG pathway caua00400
Class: Metabolism > Amino acid metabolism
